# Spliceosome - Sciurus carolinensis (gray squirrel) (part 2 of 2)
KEGG pathway ncar03040
Organism: Sciurus carolinensis (gray squirrel) (Eukaryotes > Animals > Mammals > Rodents)
Derived from the reference map by orthology, which does not show that the pathway is active here.

Genes:
  124978381: U6 spliceosomal RNA [K14280]
  124978382: U1 spliceosomal RNA [K14276]
  124978383: U6 spliceosomal RNA [K14280]
  124978385: U6 spliceosomal RNA [K14280]
  124978386: U6 spliceosomal RNA [K14280]
  124978387: U6 spliceosomal RNA [K14280]
  124978388: U6 spliceosomal RNA [K14280]
  124978390: U6 spliceosomal RNA [K14280]
  124978391: U6 spliceosomal RNA [K14280]
  124978393: U1 spliceosomal RNA [K14276]
  124978395: U6 spliceosomal RNA [K14280]
  124978396: U6 spliceosomal RNA [K14280]
  124978397: U6 spliceosomal RNA [K14280]
  124978399: U6 spliceosomal RNA [K14280]
  124978400: U6 spliceosomal RNA [K14280]
  124978403: U6 spliceosomal RNA [K14280]
  124978404: U6 spliceosomal RNA [K14280]
  124978405: U1 spliceosomal RNA [K14276]
  124978406: U6 spliceosomal RNA [K14280]
  124978407: U6 spliceosomal RNA [K14280]
  124978408: U6 spliceosomal RNA [K14280]
  124978409: U6 spliceosomal RNA [K14280]
  124978410: U6 spliceosomal RNA [K14280]
  124978411: U6 spliceosomal RNA [K14280]
  124978413: U6 spliceosomal RNA [K14280]
  124978417: U6 spliceosomal RNA [K14280]
  124978419: U6 spliceosomal RNA [K14280]
  124978449: U2 spliceosomal RNA [K14277]
  124978460: U2 spliceosomal RNA [K14277]
  124978471: U2 spliceosomal RNA [K14277]
  124978494: U2 spliceosomal RNA [K14277]
  124978506: U2 spliceosomal RNA [K14277]
  124978518: U2 spliceosomal RNA [K14277]
  124978568: U4 spliceosomal RNA [K14278]
  124978570: U4 spliceosomal RNA [K14278]
  124978571: U4 spliceosomal RNA [K14278]
  124978572: U5 spliceosomal RNA [K14279]
  124978573: U5 spliceosomal RNA [K14279]
  124978575: U6 spliceosomal RNA [K14280]
  124978576: U6 spliceosomal RNA [K14280]
  124978577: U6 spliceosomal RNA [K14280]
  124978578: U6 spliceosomal RNA [K14280]
  124978579: U6 spliceosomal RNA [K14280]
  124978580: U6 spliceosomal RNA [K14280]
  124978581: U6 spliceosomal RNA [K14280]
  124978582: U6 spliceosomal RNA [K14280]
  124978583: U6 spliceosomal RNA [K14280]
  124978584: U6 spliceosomal RNA [K14280]
  124978829: small nuclear ribonucleoprotein D1 [K11087]
  124978897: small nuclear ribonucleoprotein D1 [K11087]
  Casc3 (124979069): protein CASC3 [K14323]
  Eftud2 (124979076): 116 kDa U5 small nuclear ribonucleoprotein component [K12852]
  Ddx5 (124979098): probable ATP-dependent RNA helicase DDX5 [K12823; EC 5.6.2.7]
  Dhx8 (124979166): ATP-dependent RNA helicase DHX8 [K12818; EC 5.6.2.6]
  Rbm8a (124979191): RNA-binding protein 8A [K12876]
  124979214: U6 snRNA-associated Sm-like protein LSm5 [K12624]
  124979520: U6 snRNA-associated Sm-like protein LSm3 [K12622]
  Eif4a3 (124979677): eukaryotic initiation factor 4A-III [K13025; EC 5.6.2.7]
  Sf3b1 (124979678): splicing factor 3B subunit 1 isoform X1 [K12828]
  Alyref (124979691): THO complex subunit 4 [K12881]
  Ddx42 (124979787): ATP-dependent RNA helicase DDX42 isoform X1 [K12835; EC 5.6.2.7]
  Prpf8 (124979829): pre-mRNA-processing factor 8 [K12856]
  Cwc25 (124980110): pre-mRNA-splicing factor CWC25 [K28450]
  Srsf10 (124980111): serine/arginine-rich splicing factor 10 isoform X1 [K12900]
  Srsf2 (124980237): serine/arginine-rich splicing factor 2/8 [K12891]
  Hnrnpa3 (124980340): heterogeneous nuclear ribonucleoprotein A1/A3 [K12741]
  Srsf1 (124980428): serine/arginine-rich splicing factor 1 [K12890]
  Srsf4 (124980978): serine/arginine-rich splicing factor 4/5/6 [K12893]
  Prpf40a (124981217): pre-mRNA-processing factor 40 [K12821]
  124981286: small nuclear ribonucleoprotein G [K11099]
  124981440: U6 spliceosomal RNA [K14280]
  124981441: U6 spliceosomal RNA [K14280]
  124981442: U6 spliceosomal RNA [K14280]
  124981443: U6 spliceosomal RNA [K14280]
  124981444: U6 spliceosomal RNA [K14280]
  124981445: U6 spliceosomal RNA [K14280]
  124981446: U6 spliceosomal RNA [K14280]
  124981447: U6 spliceosomal RNA [K14280]
  124981448: U6 spliceosomal RNA [K14280]
  124981449: U6 spliceosomal RNA [K14280]
  124981450: U6 spliceosomal RNA [K14280]
  124981453: U6 spliceosomal RNA [K14280]
  124981454: U6 spliceosomal RNA [K14280]
  124981455: U6 spliceosomal RNA [K14280]
  124981456: U1 spliceosomal RNA [K14276]
  124981457: U6 spliceosomal RNA [K14280]
  124981458: U6 spliceosomal RNA [K14280]
  124981459: U6 spliceosomal RNA [K14280]
  124981460: U6 spliceosomal RNA [K14280]
  124981461: U6 spliceosomal RNA [K14280]
  124981462: U6 spliceosomal RNA [K14280]
  124981463: U6 spliceosomal RNA [K14280]
  124981464: U6 spliceosomal RNA [K14280]
  124981465: U6 spliceosomal RNA [K14280]
  124981466: U6 spliceosomal RNA [K14280]
  124981467: U1 spliceosomal RNA [K14276]
  124981468: U6 spliceosomal RNA [K14280]
  124981469: U6 spliceosomal RNA [K14280]
  124981470: U6 spliceosomal RNA [K14280]
  124981471: U6 spliceosomal RNA [K14280]
  124981472: U6 spliceosomal RNA [K14280]
  124981473: U6 spliceosomal RNA [K14280]
  124981474: U6 spliceosomal RNA [K14280]
  124981475: U6 spliceosomal RNA [K14280]
  124981476: U6 spliceosomal RNA [K14280]
  124981477: U6 spliceosomal RNA [K14280]
  124981478: U1 spliceosomal RNA [K14276]
  124981479: U6 spliceosomal RNA [K14280]
  124981480: U6 spliceosomal RNA [K14280]
  124981482: U6 spliceosomal RNA [K14280]
  124981483: U6 spliceosomal RNA [K14280]
  124981484: U6 spliceosomal RNA [K14280]
  124981485: U6 spliceosomal RNA [K14280]
  124981486: U6 spliceosomal RNA [K14280]
  124981487: U6 spliceosomal RNA [K14280]
  124981489: U1 spliceosomal RNA [K14276]
  124981490: U6 spliceosomal RNA [K14280]
  124981491: U6 spliceosomal RNA [K14280]
  124981492: U6 spliceosomal RNA [K14280]
  124981493: U6 spliceosomal RNA [K14280]
  124981494: U6 spliceosomal RNA [K14280]
  124981495: U6 spliceosomal RNA [K14280]
  124981496: U6 spliceosomal RNA [K14280]
  124981499: U6 spliceosomal RNA [K14280]
  124981500: U1 spliceosomal RNA [K14276]
  124981503: U6 spliceosomal RNA [K14280]
  124981504: U6 spliceosomal RNA [K14280]
  124981505: U6 spliceosomal RNA [K14280]
  124981507: U6 spliceosomal RNA [K14280]
  124981511: U1 spliceosomal RNA [K14276]
  124981513: U6 spliceosomal RNA [K14280]
  124981514: U6 spliceosomal RNA [K14280]
  124981515: U6 spliceosomal RNA [K14280]
  124981516: U6 spliceosomal RNA [K14280]
  124981524: U1 spliceosomal RNA [K14276]
  124981535: U2 spliceosomal RNA [K14277]
  124981546: U2 spliceosomal RNA [K14277]
  124981558: U2 spliceosomal RNA [K14277]
  124981569: U2 spliceosomal RNA [K14277]
  124981580: U2 spliceosomal RNA [K14277]
  124981587: U2 spliceosomal RNA [K14277]
  124981588: U2 spliceosomal RNA [K14277]
  124981589: U2 spliceosomal RNA [K14277]
  124981590: U2 spliceosomal RNA [K14277]
  124981591: U2 spliceosomal RNA [K14277]
  124981592: U2 spliceosomal RNA [K14277]
  124981595: U2 spliceosomal RNA [K14277]
  124981611: U5 spliceosomal RNA [K14279]
  124981613: U6 spliceosomal RNA [K14280]
  124981614: U6 spliceosomal RNA [K14280]
  124981615: U6 spliceosomal RNA [K14280]
  124981616: U6 spliceosomal RNA [K14280]
  124981617: U6 spliceosomal RNA [K14280]
  124981618: U6 spliceosomal RNA [K14280]
  124981619: U6 spliceosomal RNA [K14280]
  Magohb (124981909): protein mago nashi [K12877]
  Hnrnpa1 (124982220): heterogeneous nuclear ribonucleoprotein A1/A3 [K12741]
  Prpf40b (124982281): pre-mRNA-processing factor 40 [K12821]
  124982441: U6 snRNA-associated Sm-like protein LSm5 [K12624]
  Wbp11 (124982583): WW domain-binding protein 11 [K12866]
  124983068: RNA-binding protein 8A [K12876]
  Phf5a (124983071): PHD finger-like domain-containing protein 5A [K12834]
  Snu13 (124983179): U4/U6 small nuclear ribonucleoprotein SNU13 [K12845]
  124983325: U6 snRNA-associated Sm-like protein LSm5 [K12624]
  124983350: heterogeneous nuclear ribonucleoprotein A1/A3 [K12741]
  Snrpf (124983983): small nuclear ribonucleoprotein F [K11098]
  124984056: U6 spliceosomal RNA [K14280]
  124984057: U6 spliceosomal RNA [K14280]
  124984058: U6 spliceosomal RNA [K14280]
  124984059: U6 spliceosomal RNA [K14280]
  124984060: U6 spliceosomal RNA [K14280]
  124984062: U6 spliceosomal RNA [K14280]
  124984063: U6 spliceosomal RNA [K14280]
  124984064: U6 spliceosomal RNA [K14280]
  124984065: U6 spliceosomal RNA [K14280]
  124984070: U6 spliceosomal RNA [K14280]
  124984071: U6 spliceosomal RNA [K14280]
  124984072: U1 spliceosomal RNA [K14276]
  124984073: U6 spliceosomal RNA [K14280]
  124984074: U6 spliceosomal RNA [K14280]
  124984075: U6 spliceosomal RNA [K14280]
  124984076: U6 spliceosomal RNA [K14280]
  124984077: U6 spliceosomal RNA [K14280]
  124984078: U6 spliceosomal RNA [K14280]
  124984080: U6 spliceosomal RNA [K14280]
  124984081: U6 spliceosomal RNA [K14280]
  124984082: U6 spliceosomal RNA [K14280]
  124984083: U1 spliceosomal RNA [K14276]
  124984084: U6 spliceosomal RNA [K14280]
  124984086: U6 spliceosomal RNA [K14280]
  124984087: U6 spliceosomal RNA [K14280]
  124984088: U6 spliceosomal RNA [K14280]
  124984091: U6 spliceosomal RNA [K14280]
  124984093: U6 spliceosomal RNA [K14280]
  124984094: U1 spliceosomal RNA [K14276]
  124984096: U6 spliceosomal RNA [K14280]
  124984098: U6 spliceosomal RNA [K14280]
  124984099: U6 spliceosomal RNA [K14280]
  124984100: U6 spliceosomal RNA [K14280]
  124984101: U6 spliceosomal RNA [K14280]
  124984106: U2 spliceosomal RNA [K14277]
  124984117: U2 spliceosomal RNA [K14277]
  124984160: U4 spliceosomal RNA [K14278]
  124984162: U6 spliceosomal RNA [K14280]
  124984163: U6 spliceosomal RNA [K14280]
  124984164: U6 spliceosomal RNA [K14280]
  124984165: U6 spliceosomal RNA [K14280]
  124984166: U6 spliceosomal RNA [K14280]
  124984167: U6 spliceosomal RNA [K14280]
  124984168: U6 spliceosomal RNA [K14280]
  124984169: U6 spliceosomal RNA [K14280]
  124984170: U6 spliceosomal RNA [K14280]
  124984171: U6 spliceosomal RNA [K14280]
  124984172: U6 spliceosomal RNA [K14280]
  124984173: U6 spliceosomal RNA [K14280]
  124984174: U6 spliceosomal RNA [K14280]
  124984175: U6 spliceosomal RNA [K14280]
  124984176: U6 spliceosomal RNA [K14280]
  124984178: U6 spliceosomal RNA [K14280]
  124984179: U6 spliceosomal RNA [K14280]
  124984180: U6 spliceosomal RNA [K14280]
  124984181: U6 spliceosomal RNA [K14280]
  124984182: U6 spliceosomal RNA [K14280]
  124984183: U6 spliceosomal RNA [K14280]
  124984184: U6 spliceosomal RNA [K14280]
  124984185: U6 spliceosomal RNA [K14280]
  124984187: U6 spliceosomal RNA [K14280]
  124984188: U6 spliceosomal RNA [K14280]
  124984189: U6 spliceosomal RNA [K14280]
  124984190: U6 spliceosomal RNA [K14280]
  124984191: U6 spliceosomal RNA [K14280]
  124984192: U6 spliceosomal RNA [K14280]
  124984194: U6 spliceosomal RNA [K14280]
  124984710: small nuclear ribonucleoprotein B and B' [K11086]
  124984992: small nuclear ribonucleoprotein E [K11097]
  124985740: beta-catenin-like protein 1 [K12864]
  124985838: small nuclear ribonucleoprotein D2 [K11096]
  Smndc1 (124985859): survival of motor neuron-related-splicing factor 30 [K12839]
  124985875: small nuclear ribonucleoprotein G [K11099]
  124985964: U6 spliceosomal RNA [K14280]
  124985965: U6 spliceosomal RNA [K14280]
  124985966: U6 spliceosomal RNA [K14280]
  124985967: U6 spliceosomal RNA [K14280]
  124985968: U6 spliceosomal RNA [K14280]
  124985969: U1 spliceosomal RNA [K14276]
  124985971: U6 spliceosomal RNA [K14280]
  124985972: U6 spliceosomal RNA [K14280]
  124985974: U6 spliceosomal RNA [K14280]
  124985975: U6 spliceosomal RNA [K14280]
  124985976: U6 spliceosomal RNA [K14280]
  124985977: U6 spliceosomal RNA [K14280]
  124985978: U6 spliceosomal RNA [K14280]
  124985981: U1 spliceosomal RNA [K14276]
  124985983: U6 spliceosomal RNA [K14280]
  124985984: U6 spliceosomal RNA [K14280]
  124985985: U6 spliceosomal RNA [K14280]
  124985986: U6 spliceosomal RNA [K14280]
  124985987: U6 spliceosomal RNA [K14280]
  124985990: U6 spliceosomal RNA [K14280]
  124985991: U6 spliceosomal RNA [K14280]
  124985993: U1 spliceosomal RNA [K14276]
  124985996: U6 spliceosomal RNA [K14280]
  124985997: U6 spliceosomal RNA [K14280]
  124986000: U6 spliceosomal RNA [K14280]
  124986001: U6 spliceosomal RNA [K14280]
  124986007: U6 spliceosomal RNA [K14280]
  124986009: U6 spliceosomal RNA [K14280]
  124986012: U6 spliceosomal RNA [K14280]
  124986014: U6 spliceosomal RNA [K14280]
  124986016: U6 spliceosomal RNA [K14280]
  124986038: U2 spliceosomal RNA [K14277]
  124986060: U4 spliceosomal RNA [K14278]
  124986063: U5 spliceosomal RNA [K14279]
  124986064: U6 spliceosomal RNA [K14280]
  124986065: U6 spliceosomal RNA [K14280]
  124986067: U6 spliceosomal RNA [K14280]
  124986068: U6 spliceosomal RNA [K14280]
  124986069: U6 spliceosomal RNA [K14280]
  124986070: U6 spliceosomal RNA [K14280]
  124986071: U6 spliceosomal RNA [K14280]
  124986072: U6 spliceosomal RNA [K14280]
  124986073: U6 spliceosomal RNA [K14280]
  124986074: U6 spliceosomal RNA [K14280]
  124986075: U6 spliceosomal RNA [K14280]
  124986076: U6 spliceosomal RNA [K14280]
  124986077: U6 spliceosomal RNA [K14280]
  124986078: U6 spliceosomal RNA [K14280]
  124986079: U6 spliceosomal RNA [K14280]
  124986080: U1 spliceosomal RNA [K14276]
  124986081: U6 spliceosomal RNA [K14280]
  124986082: U6 spliceosomal RNA [K14280]
  124986083: U6 spliceosomal RNA [K14280]
  124986084: U6 spliceosomal RNA [K14280]
  124986085: U6 spliceosomal RNA [K14280]
  124986086: U6 spliceosomal RNA [K14280]
  124986087: U6 spliceosomal RNA [K14280]
  124986089: U6 spliceosomal RNA [K14280]
  124986090: U6 spliceosomal RNA [K14280]
  124986091: U1 spliceosomal RNA [K14276]
  124986092: U6 spliceosomal RNA [K14280]
  124986093: U6 spliceosomal RNA [K14280]
  124986094: U6 spliceosomal RNA [K14280]
  124986095: U6 spliceosomal RNA [K14280]
  124986096: U6 spliceosomal RNA [K14280]
  124986291: heterogeneous nuclear ribonucleoprotein C1/C2 [K12884]
  Zmat2 (124986574): U4/U6.U5 tri-snRNP component SNU23 [K12848]
  Tcerg1 (124986764): transcription elongation regulator 1 [K12824]
  Slu7 (124986833): pre-mRNA-processing factor SLU7 [K12819]
  Rbm22 (124986882): pre-mRNA-splicing factor RBM22/SLT11 [K12872]
  Thoc3 (124986957): THO complex subunit 3 [K12880]
  Ddx46 (124987030): probable ATP-dependent RNA helicase DDX46 isoform X1 [K12811; EC 5.6.2.7]
  124987063: heterogeneous nuclear ribonucleoprotein A1/A3 [K12741]
  124987688: U6 spliceosomal RNA [K14280]
  124987690: U6 spliceosomal RNA [K14280]
  124987691: U6 spliceosomal RNA [K14280]
  124987693: U6 spliceosomal RNA [K14280]
  124987695: U6 spliceosomal RNA [K14280]
  124987696: U6 spliceosomal RNA [K14280]
  124987697: U6 spliceosomal RNA [K14280]
  124987698: U6 spliceosomal RNA [K14280]
  124987699: U6 spliceosomal RNA [K14280]
  124987701: U6 spliceosomal RNA [K14280]
  124987702: U6 spliceosomal RNA [K14280]
  124987704: U6 spliceosomal RNA [K14280]
  124987705: U6 spliceosomal RNA [K14280]
  124987708: U6 spliceosomal RNA [K14280]
  124987710: U6 spliceosomal RNA [K14280]
  124987711: U6 spliceosomal RNA [K14280]
  124987712: U6 spliceosomal RNA [K14280]
  124987714: U6 spliceosomal RNA [K14280]
  124987715: U6 spliceosomal RNA [K14280]
  124987716: U6 spliceosomal RNA [K14280]
  124987718: U6 spliceosomal RNA [K14280]
  124987719: U6 spliceosomal RNA [K14280]
  124987721: U6 spliceosomal RNA [K14280]
  124987722: U6 spliceosomal RNA [K14280]
  124987725: U6 spliceosomal RNA [K14280]
  124987727: U6 spliceosomal RNA [K14280]
  124987730: U6 spliceosomal RNA [K14280]
  124987740: U5 spliceosomal RNA [K14279]
  124987762: U6 spliceosomal RNA [K14280]
  124987772: U6 spliceosomal RNA [K14280]
  124987773: U6 spliceosomal RNA [K14280]
  124987774: U6 spliceosomal RNA [K14280]
  124987775: U6 spliceosomal RNA [K14280]
  124987776: U6 spliceosomal RNA [K14280]
  124987777: U6 spliceosomal RNA [K14280]
  124987778: U6 spliceosomal RNA [K14280]
  124987779: U6 spliceosomal RNA [K14280]
  124987780: U6 spliceosomal RNA [K14280]
  124987781: U6 spliceosomal RNA [K14280]
  124987782: U6 spliceosomal RNA [K14280]
  124987783: U6 spliceosomal RNA [K14280]
  124987784: U6 spliceosomal RNA [K14280]
  124987785: U1 spliceosomal RNA [K14276]
  124987786: U6 spliceosomal RNA [K14280]
  124987787: U6 spliceosomal RNA [K14280]
  124987788: U6 spliceosomal RNA [K14280]
  124987789: U6 spliceosomal RNA [K14280]
  124987790: U6 spliceosomal RNA [K14280]
  124987791: U6 spliceosomal RNA [K14280]
  124987792: U6 spliceosomal RNA [K14280]
  124987793: U6 spliceosomal RNA [K14280]
  124987794: U6 spliceosomal RNA [K14280]
  124987795: U6 spliceosomal RNA [K14280]
  124987796: U1 spliceosomal RNA [K14276]
  124987797: U6 spliceosomal RNA [K14280]
  124987798: U6 spliceosomal RNA [K14280]
  124987799: U6 spliceosomal RNA [K14280]
  124987800: U6 spliceosomal RNA [K14280]
  124987802: U6 spliceosomal RNA [K14280]
  124987803: U6 spliceosomal RNA [K14280]
  124987804: U6 spliceosomal RNA [K14280]
  124987805: U6 spliceosomal RNA [K14280]
  124987806: U6 spliceosomal RNA [K14280]
  124987808: U6 spliceosomal RNA [K14280]
  124987809: U6 spliceosomal RNA [K14280]
  124987810: U6 spliceosomal RNA [K14280]
  124987811: U6 spliceosomal RNA [K14280]
  124987812: U6 spliceosomal RNA [K14280]
  Ddx39b (124988113): spliceosome RNA helicase DDX39B [K12812; EC 5.6.2.7]
  124988136: heat shock 70 kDa protein 1-like isoform X1 [K03283]
  124988137: heat shock 70 kDa protein 1 [K03283]
  124988257: small nuclear ribonucleoprotein D3 [K11088]
  124988335: heat shock 70 kDa protein 1 [K03283]
  Snip1 (124988338): smad nuclear-interacting protein 1 [K13108]
  Sf3b4 (124988352): splicing factor 3B subunit 4 [K12831]
  Ppih (124988437): peptidyl-prolyl cis-trans isomerase H [K09567; EC 5.2.1.8]
  Dhx16 (124988606): pre-mRNA-splicing factor ATP-dependent RNA helicase DHX16 [K12813; EC 5.6.2.6]
  Lsm2 (124988635): U6 snRNA-associated Sm-like protein LSm2 [K12621]
  Puf60 (124988660): poly(U)-binding-splicing factor PUF60 [K12838]
  Sf3b5 (124988768): splicing factor 3B subunit 5 [K12832]
  Ppie (124988823): peptidyl-prolyl cis-trans isomerase E isoform X1 [K09564; EC 5.2.1.8]
  Cdc5l (124988868): pre-mRNA-splicing factor CDC5/CEF1 [K12860]
  124988964: heat shock cognate 71 kDa protein [K03283]
  Srsf3 (124989034): serine/arginine-rich splicing factor 3 [K12892]
  Cdc40 (124989158): pre-mRNA-processing factor 17 [K12816]
  124989534: U6 snRNA-associated Sm-like protein LSm8 [K12627]
  Magoh (124989676): protein mago nashi [K12877]
  Snrpc (124989752): U1 small nuclear ribonucleoprotein C [K11095]
  Ppil1 (124989778): peptidyl-prolyl cis-trans isomerase-like 1 isoform X1 [K12733; EC 5.2.1.8]
  124989795: U6 spliceosomal RNA [K14280]
  124989796: U6 spliceosomal RNA [K14280]
  124989798: U6 spliceosomal RNA [K14280]
  124989800: U1 spliceosomal RNA [K14276]
  124989801: U6 spliceosomal RNA [K14280]
  124989802: U6 spliceosomal RNA [K14280]
  124989804: U6 spliceosomal RNA [K14280]
  124989805: U6 spliceosomal RNA [K14280]
  124989809: U6 spliceosomal RNA [K14280]
  124989811: U6 spliceosomal RNA [K14280]
  124989812: U1 spliceosomal RNA [K14276]
  124989813: U6 spliceosomal RNA [K14280]
  124989814: U6 spliceosomal RNA [K14280]
  124989815: U6 spliceosomal RNA [K14280]
  124989823: U2 spliceosomal RNA [K14277]
  124989836: U2 spliceosomal RNA [K14277]
  124989858: U6 spliceosomal RNA [K14280]
  124989859: U6 spliceosomal RNA [K14280]
  124989862: U6 spliceosomal RNA [K14280]
  124989863: U6 spliceosomal RNA [K14280]
  124989864: U6 spliceosomal RNA [K14280]
  124989865: U6 spliceosomal RNA [K14280]
  124989866: U6 spliceosomal RNA [K14280]
  124989867: U6 spliceosomal RNA [K14280]
  124989868: U6 spliceosomal RNA [K14280]
  124989869: U6 spliceosomal RNA [K14280]
  124989870: U6 spliceosomal RNA [K14280]
  124989871: U6 spliceosomal RNA [K14280]
  124989872: U6 spliceosomal RNA [K14280]
  124989873: U6 spliceosomal RNA [K14280]
  124989874: U6 spliceosomal RNA [K14280]
  124989875: U6 spliceosomal RNA [K14280]
  124989876: U6 spliceosomal RNA [K14280]
  124989878: U6 spliceosomal RNA [K14280]
  124989879: U6 spliceosomal RNA [K14280]
  124989880: U6 spliceosomal RNA [K14280]
  124989881: U6 spliceosomal RNA [K14280]
  124989882: U6 spliceosomal RNA [K14280]
  124989883: U6 spliceosomal RNA [K14280]
  124989885: U6 spliceosomal RNA [K14280]
  124989886: U6 spliceosomal RNA [K14280]
  124989887: U6 spliceosomal RNA [K14280]
  124989888: U6 spliceosomal RNA [K14280]
  124989889: U6 spliceosomal RNA [K14280]
  124989890: U6 spliceosomal RNA [K14280]
  124989892: U6 spliceosomal RNA [K14280]
  124989893: U1 spliceosomal RNA [K14276]
  124989895: U6 spliceosomal RNA [K14280]
  124989896: U6 spliceosomal RNA [K14280]
  124989897: U6 spliceosomal RNA [K14280]
  124989898: U6 spliceosomal RNA [K14280]
  124990193: retinitis pigmentosa 9 protein [K19604]
  Srsf9 (124990326): serine/arginine-rich splicing factor 9 [K21123]
  Snrpd3 (124990438): small nuclear ribonucleoprotein D3 [K11088]
  Tra2a (124990724): transformer-2 protein homolog alpha isoform X1 [K12897]
  124990836: retinitis pigmentosa 9 protein [K19604]
  124990988: heterogeneous nuclear ribonucleoprotein A1/A3 [K12741]
  Lsm8 (124991096): U6 snRNA-associated Sm-like protein LSm8 [K12627]
  Sf3a1 (124991713): splicing factor 3A subunit 1 [K12825]
  Thoc5 (124991787): THO complex subunit 5 [K13174]
  Lsm5 (124991969): U6 snRNA-associated Sm-like protein LSm5 [K12624]
  124991989: U6 spliceosomal RNA [K14280]
  124991991: U6 spliceosomal RNA [K14280]
  124991993: U6 spliceosomal RNA [K14280]
  124991994: U6 spliceosomal RNA [K14280]
  124992053: U4 spliceosomal RNA [K14278]
  124992054: U4 spliceosomal RNA [K14278]
  124992056: U1 spliceosomal RNA [K14276]
  124992057: U4 spliceosomal RNA [K14278]
  124992058: U6 spliceosomal RNA [K14280]
  124992060: U6 spliceosomal RNA [K14280]
  124992061: U6 spliceosomal RNA [K14280]
  124992062: U6 spliceosomal RNA [K14280]
  124992063: U6 spliceosomal RNA [K14280]
  124992064: U6 spliceosomal RNA [K14280]
  124992065: U6 spliceosomal RNA [K14280]
  124992066: U6 spliceosomal RNA [K14280]
  124992067: U6 spliceosomal RNA [K14280]
  124992069: U6 spliceosomal RNA [K14280]
  124992070: U6 spliceosomal RNA [K14280]
  124992071: U6 spliceosomal RNA [K14280]
  124992072: U6 spliceosomal RNA [K14280]
  124992073: U6 spliceosomal RNA [K14280]
  124992074: U6 spliceosomal RNA [K14280]
  124992076: U6 spliceosomal RNA [K14280]
  124992077: U6 spliceosomal RNA [K14280]
  124992078: U6 spliceosomal RNA [K14280]
  124992079: U6 spliceosomal RNA [K14280]
  124992080: U2 spliceosomal RNA [K14277]
  124992081: U6 spliceosomal RNA [K14280]
  124992082: U6 spliceosomal RNA [K14280]
  124992083: U6 spliceosomal RNA [K14280]
  124992084: U6 spliceosomal RNA [K14280]
  124992085: U6 spliceosomal RNA [K14280]
  124992086: U6 spliceosomal RNA [K14280]
  124992087: U6 spliceosomal RNA [K14280]
  124992088: U6 spliceosomal RNA [K14280]
  124992089: U6 spliceosomal RNA [K14280]
  124992090: U6 spliceosomal RNA [K14280]
  124992091: U2 spliceosomal RNA [K14277]
  124992092: U6 spliceosomal RNA [K14280]
  124992093: U6 spliceosomal RNA [K14280]
  124992094: U6 spliceosomal RNA [K14280]
  124992095: U6 spliceosomal RNA [K14280]
  124992096: U6 spliceosomal RNA [K14280]
  U2surp (124992507): U2-associated protein SR140 [K12842]
  Tra2b (124992713): transformer-2 protein homolog beta isoform X1 [K12897]
  Ncbp2 (124992715): nuclear cap-binding protein subunit 2 [K12883]
  U2af1 (124993059): splicing factor U2AF 35 kDa subunit [K12836]
  Hspa6 (124993125): heat shock 70 kDa protein 6 [K03283]
  124993165: U4/U6.U5 tri-snRNP component SNU23 [K12848]
  124993503: heat shock cognate 71 kDa protein-like [K03283]
  124993645: U6 snRNA-associated Sm-like protein LSm5 [K12624]
  124993819: U6 spliceosomal RNA [K14280]
  124993820: U6 spliceosomal RNA [K14280]
  124993822: U4 spliceosomal RNA [K14278]
  124993824: U6 spliceosomal RNA [K14280]
  124993826: U6 spliceosomal RNA [K14280]
  124993828: U6 spliceosomal RNA [K14280]
  124993833: U4 spliceosomal RNA [K14278]
  124993844: U6 spliceosomal RNA [K14280]
  124993856: U6 spliceosomal RNA [K14280]
  124993867: U6 spliceosomal RNA [K14280]
  124993869: U6 spliceosomal RNA [K14280]
  124993870: U6 spliceosomal RNA [K14280]
  124993871: U6 spliceosomal RNA [K14280]
  124993872: U6 spliceosomal RNA [K14280]
  124993873: U6 spliceosomal RNA [K14280]
  124993874: U6 spliceosomal RNA [K14280]
  124993875: U6 spliceosomal RNA [K14280]
  124993876: U6 spliceosomal RNA [K14280]
  124993877: U6 spliceosomal RNA [K14280]
  124993878: U6 spliceosomal RNA [K14280]
  124993879: U6 spliceosomal RNA [K14280]
  124993880: U6 spliceosomal RNA [K14280]
  124993881: U6 spliceosomal RNA [K14280]
  124993882: U6 spliceosomal RNA [K14280]
  124993883: U6 spliceosomal RNA [K14280]
  124993884: U2 spliceosomal RNA [K14277]
  124993885: U6 spliceosomal RNA [K14280]
  124993886: U6 spliceosomal RNA [K14280]
  124993887: U6 spliceosomal RNA [K14280]
  124993888: U6 spliceosomal RNA [K14280]
  124993889: U6 spliceosomal RNA [K14280]
  124993890: U6 spliceosomal RNA [K14280]
  124993891: U6 spliceosomal RNA [K14280]
  124993892: U6 spliceosomal RNA [K14280]
  124993893: U6 spliceosomal RNA [K14280]
  124993894: U6 spliceosomal RNA [K14280]
  124993895: U2 spliceosomal RNA [K14277]
  124993897: U6 spliceosomal RNA [K14280]
  124993899: U6 spliceosomal RNA [K14280]
  124993900: U6 spliceosomal RNA [K14280]
  124993901: U6 spliceosomal RNA [K14280]
  124993902: U6 spliceosomal RNA [K14280]
  124993903: U6 spliceosomal RNA [K14280]
  124993904: U6 spliceosomal RNA [K14280]
  124993905: U6 spliceosomal RNA [K14280]
  124993906: U6 spliceosomal RNA [K14280]
  124993908: U6 spliceosomal RNA [K14280]
  124993909: U6 spliceosomal RNA [K14280]
  124993911: U6 spliceosomal RNA [K14280]
  124994243: heterogeneous nuclear ribonucleoprotein A1/A3 [K12741]
  Dhx15 (124994513): LOW QUALITY PROTEIN: ATP-dependent RNA helicase DHX15-like [K12820; EC 5.6.2.6]
  Lsm6 (124994634): U6 snRNA-associated Sm-like protein LSm6 [K12625]
  Plrg1 (124995001): pleiotropic regulator 1 [K12862]
  124995125: U6 spliceosomal RNA [K14280]
  124995126: U6 spliceosomal RNA [K14280]
  124995131: U6 spliceosomal RNA [K14280]
  124995132: U6 spliceosomal RNA [K14280]
  124995133: U6 spliceosomal RNA [K14280]
  124995134: U6 spliceosomal RNA [K14280]
  124995136: U6 spliceosomal RNA [K14280]
  124995138: U6 spliceosomal RNA [K14280]
  124995139: U6 spliceosomal RNA [K14280]
  124995145: U6 spliceosomal RNA [K14280]
  124995165: U4 spliceosomal RNA [K14278]
  124995183: U5 spliceosomal RNA [K14279]
  124995184: U6 spliceosomal RNA [K14280]
  124995185: U6 spliceosomal RNA [K14280]
  124995186: U6 spliceosomal RNA [K14280]
  124995187: U6 spliceosomal RNA [K14280]
  124995188: U6 spliceosomal RNA [K14280]
  124995189: U6 spliceosomal RNA [K14280]
  124995190: U6 spliceosomal RNA [K14280]
  124995191: U6 spliceosomal RNA [K14280]
  124995192: U6 spliceosomal RNA [K14280]
  124995194: U6 spliceosomal RNA [K14280]
  124995195: U6 spliceosomal RNA [K14280]
  124995196: U6 spliceosomal RNA [K14280]
  124995197: U6 spliceosomal RNA [K14280]
  124995199: U6 spliceosomal RNA [K14280]
  124995200: U6 spliceosomal RNA [K14280]
  124995201: U6 spliceosomal RNA [K14280]
  124995202: U6 spliceosomal RNA [K14280]
  124995203: U6 spliceosomal RNA [K14280]
  124995205: U6 spliceosomal RNA [K14280]
  124995206: U6 spliceosomal RNA [K14280]
  124995207: U6 spliceosomal RNA [K14280]
  124995208: U1 spliceosomal RNA [K14276]
  124995209: U6 spliceosomal RNA [K14280]
  124995210: U6 spliceosomal RNA [K14280]
  124995211: U6 spliceosomal RNA [K14280]
  124995212: U6 spliceosomal RNA [K14280]
  124995213: U6 spliceosomal RNA [K14280]
  124995214: U6 spliceosomal RNA [K14280]
  124995216: U6 spliceosomal RNA [K14280]
  124995217: U6 spliceosomal RNA [K14280]
  124995218: U6 spliceosomal RNA [K14280]
  124995219: U6 spliceosomal RNA [K14280]
  124995220: U2 spliceosomal RNA [K14277]
  124995222: U6 spliceosomal RNA [K14280]
  124995223: U6 spliceosomal RNA [K14280]
  124995224: U6 spliceosomal RNA [K14280]
  124995225: U6 spliceosomal RNA [K14280]
